phloridzin biosynthesis

Organism: Zea mays CML103
Source: MaizeGDB_E2P2_CML103 E2P2 pathway table (computationally predicted pathway/genome database)

Steps:
1. (E)-4-coumaroyl-CoA + NADPH + H+ => dihydro-4-coumaroyl-CoA + NADP+ (EC 1.3.1.117; RXN-11467)
   no enzyme is linked to this step in the database
2. dihydro-4-coumaroyl-CoA + 3 malonyl-CoA + 3 H+ => phloretin + 4 coenzyme A + 3 CO2 (EC 2.3.1.74; RXN-11468)
   enzyme: chalcone synthase, encoded by Zm00021ab045860, Zm00021ab113760, Zm00021ab200690, Zm00021ab224320
3. UDP-α-D-glucose + phloretin => phlorizin + UDP (EC 2.4.1.357; RXN-11465)
   no enzyme is linked to this step in the database

Genes (4): Zm00021ab045860, Zm00021ab113760, Zm00021ab200690, Zm00021ab224320

Identifier: PWY-6515
Pathway class: Flavonoid Biosynthesis
Expected taxonomic range: Viridiplantae
Expected taxonomic range: Viridiplantae
References: PMID 20356611, 20410591

Summary (from the reference record of this pathway):
phlorizin is a phenylproponoid derivative also known as phloretin 2-beta glucoside, it is a dihydrochalcone and the structure closely resembles the precursors chalcones [PMID 20356611]. phlorizin was first discovered in 1835 as a bitter tasting compound in barks of apple trees. Its distribution in the plant kingdom seems more widely present in the Malus species. Tissue distribution of the compound differs considerably; in Malus pumila and Lithocarpus polystachyus it mainly exists in fruits, in Malus hupehensis it is found in the stem and root barks, young leaves and fruits. The root bark contained more of it than the stem bark [PMID 20410591]. In Malus domestica, 90% of the soluble phenolics in the leaves is that of the dihydrochalcone phlorizin. This compound has been used for medicinal properties for a long time, modern medicine uses it in the control of blood sugar levels, protective agent to the heart from scavenging oxygen free radicals and antioxidant injuries. Studies have also shown that phlorizin has estrogenic and antiestrogenic activities [PMID 20410591]. Dihydrochalcones are related to flavonoids but very less is known about their biosynthetic route, some enzymes have been cloned and it seems to depend on the presence of a dehydrogenase that can convert the substrate p-dihydrocoumaroyl-CoA from 4-coumaroyl-CoA. No phlorizin biosynthesis occurs in Pyrus communis which is a closely related species of apples. This is due to the absence of the enzyme capable of catalyzing the first step of the biosynthesis namely the formation of p-dihydrocoumaroyl-CoA from 4-coumaroyl-CoA.
